Polyketide sugar unit biosynthesis - Paraburkholderia fungorum
KEGG pathway bfn00523
Organism: Paraburkholderia fungorum (Prokaryotes > Bacteria > Betaproteobacteria > Paraburkholderia)
Derived from the reference map by orthology, which does not show that the pathway is active here.
Class: Metabolism > Metabolism of terpenoids and polyketides

[dTDP-L-Rha biosynthesis, Glc-1P => dTDP-L-Rha (module M00793, complete in this genome)]
1) D-Glucose 1-phosphate => dTDP-glucose. dTTP + D-Glucose 1-phosphate <=> Diphosphate + dTDP-glucose (R02328, EC 2.7.7.24). Catalysed by glucose-1-phosphate thymidylyltransferase: rfbA (OI25_837).
2) dTDP-glucose => dTDP-4-oxo-6-deoxy-D-glucose. dTDP-glucose <=> dTDP-4-oxo-6-deoxy-D-glucose + H2O (R06513, EC 4.2.1.46). Catalysed by dTDP-glucose 4,6-dehydratase: rfbB (OI25_838).
3) dTDP-4-oxo-6-deoxy-D-glucose <=> dTDP-4-dehydro-beta-L-rhamnose (R06514, EC 5.1.3.13). Catalysed by dTDP-4-dehydrorhamnose 3,5-epimerase: rfbC (OI25_265), rfbC (OI25_836).
4) dTDP-4-dehydro-beta-L-rhamnose => dTDP-L-rhamnose. dTDP-L-rhamnose + NADP+ <=> dTDP-4-dehydro-beta-L-rhamnose + NADPH + H+ (R02777, EC 1.1.1.133). Catalysed by dTDP-4-dehydrorhamnose reductase: mAT2B (OI25_386), rfbD (OI25_835).

[Modules complete in this genome]
- dTDP-L-Rha biosynthesis, Glc-1P => dTDP-L-Rha (M00793)
